Osmoregulated periplasmic glucan (OPG) biosynthesis in Wigglesworthia glossinidia endosymbiont of Glossina morsitans morsitans (Yale colony)

Class: Glycan metabolism. Proteins placed by automatic annotation (unreviewed entries).

Other members. Genes: mdoH (WIGMOR_0070, H6Q5M6)
